Vitamins and Cofactor Biosynthesis in Deinococcus swuensis DY59
Subsystem of EMBL GEMs Deinococcus swuensis DY59, a genome-scale metabolic model of Deinococcus swuensis DY59. It holds 8 reactions and 9 genes.
The model file names no subsystems; reactions are grouped by the subsystem or pathway that their identifiers have in BiGG, VMH, KEGG or MetaCyc, so a group may be only a fragment of its pathway.

1. Acyl Carrier Protein Synthase, EC 3.6.1.-
   CoA + H2O => 2 H+ + Pantetheine 4'-phosphate + Adenosine 3',5'-bisphosphate  (cytosol)
   Genes: WP_039686922.1

2. Futalosine synthase
   Chorismate + H+ + IMP + Phosphoenolpyruvate => CO2 + 2 Phosphate + Pyruvate + Futalosine  (cytosol)
   Genes: WP_039681696.1

3. Futalosine hydrolase, EC 3.2.2.26
   H2O + Futalosine => Hypoxanthine + De-hypoxanthine futalosine  (cytosol)
   Genes: WP_039684932.1

4. Dehypoxanthinylfutalosine cyclase
   2 S-Adenosyl-L-methionine + 2 Flavodoxin reduced + De-hypoxanthine futalosine => 2 5'-Deoxyadenosine + 2 Flavodoxin semi oxidized + 2 L-Methionine + Cyclic de-hypoxanthine futalosine  (cytosol)
   Genes: WP_039681697.1 or WP_039684015.1

5. 1,4-dihydroxy-6-naphthoate synthase
   Cyclic de-hypoxanthine futalosine => 1,4-Dihydroxy-2-naphthoate + D-Glyceraldehyde  (cytosol)
   Genes: WP_039684080.1

6. Phosphopantothenate-cysteine ligase, EC 6.3.2.5
   D-4'-Phosphopantothenate + CTP + L-Cysteine => N-((R)-4-Phosphopantothenoyl)-L-cysteine + CDP + H+ + Phosphate  (cytosol)
   Genes: WP_081995294.1

7. Oxygen Independent coproporphyrinogen-III oxidase
   2 S-Adenosyl-L-methionine + Coproporphyrinogen III + 2 NADPH + 2 Ferredoxin (oxidized form 4:2) => 2 CO2 + 2 5'-Deoxyadenosine + 2 H+ + 2 L-Methionine + 2 NADP+ + Protoporphyrinogen IX + 2 Ferredoxin (reduced form 4:2)  (cytosol)
   Genes: WP_081994832.1

8. 2C-methyl-D-erythritol 2,4 cyclodiphosphate dehydratase
   2-C-methyl-D-erythritol 2,4-cyclodiphosphate + H+ + Ferredoxin (reduced form 4:2) => 1-hydroxy-2-methyl-2-(E)-butenyl 4-diphosphate + H2O + Ferredoxin (oxidized form 4:2)  (cytosol)
   Genes: WP_039687137.1

Genes: WP_039686922.1, WP_081994832.1, WP_039684080.1, WP_039681697.1, WP_039684015.1, WP_039684932.1, WP_039681696.1, WP_039687137.1, WP_081995294.1